Pathway: Aminoacyl-tRNA biosynthesis - Cohnella herbarum
KEGG pathway cheb00970
Organism: Cohnella herbarum (Prokaryotes > Bacteria > Bacilli > Cohnella)
Derived from the reference map by orthology, which does not show that the pathway is active here.
Class: Genetic Information Processing > Translation

Reactions
- L-Tyrosine => L-Tyrosyl-tRNA(Tyr). ATP + L-Tyrosine + tRNA(Tyr) <=> AMP + Diphosphate + L-Tyrosyl-tRNA(Tyr) (R02918, EC 6.1.1.1). Catalysed by tyrosyl-tRNA synthetase: HH215_11690.
- L-Alanine => L-Alanyl-tRNA. ATP + L-Alanine + tRNA(Ala) <=> AMP + Diphosphate + L-Alanyl-tRNA (R03038, EC 6.1.1.7). Catalysed by alanyl-tRNA synthetase: alaS (HH215_11440).
- L-Arginine => L-Arginyl-tRNA(Arg). ATP + L-Arginine + tRNA(Arg) <=> AMP + Diphosphate + L-Arginyl-tRNA(Arg) (R03646, EC 6.1.1.19). Catalysed by arginyl-tRNA synthetase: argS (HH215_25475), HH215_25485.
- L-Asparagine => L-Asparaginyl-tRNA(Asn). ATP + L-Asparagine + tRNA(Asn) <=> AMP + Diphosphate + L-Asparaginyl-tRNA(Asn) (R03648, EC 6.1.1.22). Catalysed by asparaginyl-tRNA synthetase: asnS (HH215_04205).
- L-Asparaginyl-tRNA(Asn) => L-Aspartyl-tRNA(Asn). L-Asparaginyl-tRNA(Asn) + L-Glutamate + Orthophosphate + ADP <=> L-Aspartyl-tRNA(Asn) + L-Glutamine + ATP + H2O (R04212, EC 6.3.5.6). Catalysed by aspartyl-tRNA(Asn)/glutamyl-tRNA(Gln) amidotransferase subunit A: gatA (HH215_14780); aspartyl-tRNA(Asn)/glutamyl-tRNA(Gln) amidotransferase subunit B: gatB (HH215_14775); aspartyl-tRNA(Asn)/glutamyl-tRNA(Gln) amidotransferase subunit C: gatC (HH215_14785).
- L-Cysteine => L-Cysteinyl-tRNA(Cys). ATP + L-Cysteine + tRNA(Cys) <=> AMP + Diphosphate + L-Cysteinyl-tRNA(Cys) (R03650, EC 6.1.1.16). Catalysed by cysteinyl-tRNA synthetase: HH215_19310.
- L-Glutamate => L-Glutamyl-tRNA(Gln). ATP + L-Glutamate + tRNA(Gln) <=> AMP + Diphosphate + L-Glutamyl-tRNA(Gln) (R03651, EC 6.1.1.24). Catalysed by nondiscriminating glutamyl-tRNA synthetase: HH215_19320.
- L-Glutamine => Glutaminyl-tRNA. ATP + L-Glutamine + tRNA(Gln) <=> AMP + Diphosphate + Glutaminyl-tRNA (R03652, EC 6.1.1.18). Catalysed by glutaminyl-tRNA synthetase: HH215_10475.
- Glutaminyl-tRNA => L-Glutamyl-tRNA(Gln). Glutaminyl-tRNA + L-Glutamate + Orthophosphate + ADP <=> L-Glutamyl-tRNA(Gln) + L-Glutamine + ATP + H2O (R03905, EC 6.3.5.7). Catalysed by aspartyl-tRNA(Asn)/glutamyl-tRNA(Gln) amidotransferase subunit A: gatA; aspartyl-tRNA(Asn)/glutamyl-tRNA(Gln) amidotransferase subunit B: gatB; aspartyl-tRNA(Asn)/glutamyl-tRNA(Gln) amidotransferase subunit C: gatC.
- Glycine => Glycyl-tRNA(Gly). ATP + Glycine + tRNA(Gly) <=> AMP + Diphosphate + Glycyl-tRNA(Gly) (R03654, EC 6.1.1.14). Catalysed by glycyl-tRNA synthetase alpha chain: glyQ (HH215_10920); glycyl-tRNA synthetase beta chain: HH215_10915.
- L-Histidine => L-Histidyl-tRNA(His). ATP + L-Histidine + tRNA(His) <=> AMP + Diphosphate + L-Histidyl-tRNA(His) (R03655, EC 6.1.1.21). Catalysed by histidyl-tRNA synthetase: HH215_00640.
- L-Isoleucine => L-Isoleucyl-tRNA(Ile). ATP + L-Isoleucine + tRNA(Ile) <=> AMP + Diphosphate + L-Isoleucyl-tRNA(Ile) (R03656, EC 6.1.1.5). Catalysed by isoleucyl-tRNA synthetase: HH215_10555.
- L-Leucine => L-Leucyl-tRNA. ATP + L-Leucine + tRNA(Leu) <=> AMP + Diphosphate + L-Leucyl-tRNA (R03657, EC 6.1.1.4). Catalysed by leucyl-tRNA synthetase: HH215_11200.
- L-Lysine => L-Lysyl-tRNA. ATP + L-Lysine + tRNA(Lys) <=> AMP + Diphosphate + L-Lysyl-tRNA (R03658, EC 6.1.1.6). Catalysed by lysyl-tRNA synthetase, class II: lysS (HH215_23720).
- L-Methionine => L-Methionyl-tRNA. ATP + L-Methionine + tRNA(Met) <=> AMP + Diphosphate + L-Methionyl-tRNA (R03659, EC 6.1.1.10). Catalysed by methionyl-tRNA synthetase: metG (HH215_03090).
- L-Methionyl-tRNA + 10-Formyltetrahydrofolate <=> Tetrahydrofolate + N-Formylmethionyl-tRNA (R03940, EC 2.1.2.9). Catalysed by methionyl-tRNA formyltransferase: HH215_09930.
- L-Phenylalanine => L-Phenylalanyl-tRNA(Phe). ATP + L-Phenylalanine + tRNA(Phe) <=> AMP + Diphosphate + L-Phenylalanyl-tRNA(Phe) (R03660, EC 6.1.1.20). Catalysed by phenylalanyl-tRNA synthetase alpha chain: pheS (HH215_33140); phenylalanyl-tRNA synthetase beta chain: HH215_33145.
- L-Proline => L-Prolyl-tRNA(Pro). ATP + L-Proline + tRNA(Pro) <=> AMP + Diphosphate + L-Prolyl-tRNA(Pro) (R03661, EC 6.1.1.15). Catalysed by prolyl-tRNA synthetase: HH215_09245.
- L-Serine => L-Seryl-tRNA(Ser). ATP + L-Serine + tRNA(Ser) <=> AMP + Diphosphate + L-Seryl-tRNA(Ser) (R03662, EC 6.1.1.11). Catalysed by seryl-tRNA synthetase: serS (HH215_11715), serS (HH215_23775).
- L-Threonine => L-Threonyl-tRNA(Thr). ATP + L-Threonine + tRNA(Thr) <=> AMP + Diphosphate + L-Threonyl-tRNA(Thr) (R03663, EC 6.1.1.3). Catalysed by threonyl-tRNA synthetase: thrS (HH215_33495).
- L-Tryptophan => L-Tryptophanyl-tRNA(Trp). ATP + L-Tryptophan + tRNA(Trp) <=> AMP + Diphosphate + L-Tryptophanyl-tRNA(Trp) (R03664, EC 6.1.1.2). Catalysed by tryptophanyl-tRNA synthetase: trpS (HH215_13930).
- L-Valine => L-Valyl-tRNA(Val). ATP + L-Valine + tRNA(Val) <=> AMP + Diphosphate + L-Valyl-tRNA(Val) (R03665, EC 6.1.1.9). Catalysed by valyl-tRNA synthetase: HH215_00390.
- L-Aspartate => L-Aspartyl-tRNA(Asp). tRNA(Asp) + L-Aspartate + ATP <=> L-Aspartyl-tRNA(Asp) + Diphosphate + AMP (R05577, EC 6.1.1.12). Catalysed by aspartyl-tRNA synthetase: aspS (HH215_00645).
- L-Glutamate => L-Glutamyl-tRNA(Glu). tRNA(Glu) + L-Glutamate + ATP <=> L-Glutamyl-tRNA(Glu) + Diphosphate + AMP (R05578, EC 6.1.1.24). Catalysed by nondiscriminating glutamyl-tRNA synthetase: HH215_19320.
- L-Serine => L-Seryl-tRNA(Sec). ATP + L-Serine + tRNA(Sec) <=> AMP + Diphosphate + L-Seryl-tRNA(Sec) (R08218, EC 6.1.1.11). Catalysed by seryl-tRNA synthetase: serS.
- L-Seryl-tRNA(Sec) => L-Selenocysteinyl-tRNA(Sec). L-Seryl-tRNA(Sec) + Selenophosphoric acid <=> L-Selenocysteinyl-tRNA(Sec) + Orthophosphate (R08219, EC 2.9.1.1). Catalysed by L-seryl-tRNA(Ser) seleniumtransferase: HH215_25050.

Other genes on the map
- HH215_00250: tRNA-Arg [K14219]
- HH215_14690: tRNA-Tyr [K14236]
